Organism: Flagellimonas hymeniacidonis. Proteins placed by automatic annotation (unreviewed entries).

Member: N-acetylmuramic acid 6-phosphate etherase (EC 4.2.1.126). Genes: murQ (FVB32_11465, A0A5C8V1I9)
  N-acetyl-D-muramate 6-phosphate + H2O = N-acetyl-D-glucosamine 6-phosphate + (R)-lactate [RHEA:26410]

Pathway: N-acetylmuramate degradation (amino-sugar metabolism) in Flagellimonas hymeniacidonis.
